A KEGG organism pathway
Organism: Thermoclostridium stercorarium subsp. stercorarium DSM 8532 (Prokaryotes > Bacteria > Clostridia > Thermoclostridium)
Derived from the reference map by orthology, which does not show that the pathway is active here.

Interactions and regulation (reference wiring, genes placed by orthology):
  Orthophosphate is linked to the complex of Clst_2124 [pstB] + Clst_2123 [pstA] + Clst_2122 [pstC] + Clst_2121 [pstS] (relation type not given).
  Alkanesulfonate is linked to the complex of Clst_1902 [ssuB] + Clst_1901 [ssuC] + Clst_1900 [ssuA] (relation type not given).
  Bacitracin is linked to the complex of Clst_0873 [bcrA] + Clst_0874 [bcrB] (relation type not given).
  Spermidine/Putrescine is linked to the complex of Clst_1185 [potA] + Clst_1186 [potB] + Clst_1187 [potC] + Clst_1188 [potD] (relation type not given).
  Fe3+ is linked to the complex of Clst_2637 [afuC] + Clst_2636 [afuB] + Clst_2638 [afuA] (relation type not given).
  L-Cystine is linked to the complex of Clst_1798 [tcyN] + Clst_1797 [tcyM] + Clst_1796 [tcyL] (relation type not given).
  L-Arginine/L-Lysine/L-Histidine is linked to the complex of Clst_1632 [artP] + Clst_1631 [artQ] + Clst_1630 [artR] (relation type not given).
  Maltose/Maltodextrin is linked to Clst_2579 [msmX] (relation type not given).
  Galactose oligosaccharide/Cyclomaltodextrin/Maltodextrin is linked to the complex of Clst_2579 [msmX] + Clst_0936 [ganQ] + Clst_0935 [ganP] + Clst_0934 [cycB] (relation type not given).
  L-Valine/L-Leucine/L-Isoleucine is linked to the complex of Clst_0958 [livF] + Clst_0959 [livG] + Clst_0960 [livM] + Clst_0961 [livH] + Clst_0962 [livK] (relation type not given).
  Melibiose/Raffinose/Isomaltotriose is linked to the complex of Clst_2579 [msmX] + Clst_1637 [msmG]/Clst_2245 [msmG]/Clst_0444 [msmG] + Clst_1636 [msmF]/Clst_2246 [msmF] + Clst_1635 [msmE] group (Clst_1635 [msmE], Clst_2247 [msmE], Clst_2544 [msmE], Clst_0446 [msmE]) (relation type not given).
  Mannitol/D-Sorbitol is linked to Clst_2579 [msmX] (relation type not given).
  D-Methionine is linked to the complex of Clst_0042 [metN] + Clst_0043 [metI] + Clst_0044 [metQ] (relation type not given).
  Sucrose/Maltose/alpha,alpha-Trehalose is linked to Clst_2579 [msmX] (relation type not given).
  Aldotetraouronic acid is linked to the complex of Clst_0229 [lplC] group (Clst_0229 [lplC], Clst_0060 [lplC], Clst_0110 [lplC], Clst_0806 [lplC], Clst_1566 [lplC], Clst_0970 [lplC], Clst_0848 [lplC], Clst_0196 [lplC], Clst_0201 [lplC], Clst_0216 [lplC], Clst_0433 [lplC], Clst_0473 [lplC], Clst_0798 [lplC], Clst_0994 [lplC], Clst_2540 [lplC], Clst_2595 [lplC], Clst_2620 [lplC], Clst_0629 [lplC], Clst_1008 [lplC]) + Clst_0228 [lplB] group (Clst_0228 [lplB], Clst_0059 [lplB], Clst_0109 [lplB], Clst_0200 [lplB], Clst_0432 [lplB], Clst_0807 [lplB], Clst_1567 [lplB], Clst_0195 [lplB], Clst_0215 [lplB], Clst_0472 [lplB], Clst_0799 [lplB], Clst_0969 [lplB], Clst_0993 [lplB], Clst_1007 [lplB], Clst_2119 [lplB], Clst_2541 [lplB], Clst_2596 [lplB], Clst_0849 [lplB], Clst_0628 [lplB], Clst_2621 [lplB]) + Clst_0061 [lplA] group (Clst_0061 [lplA], Clst_0112 [lplA], Clst_0434 [lplA], Clst_0805 [lplA], Clst_0582 [lplA], Clst_1565 [lplA], Clst_0194 [lplA], Clst_0202 [lplA], Clst_0217 [lplA], Clst_0218 [lplA], Clst_0476 [lplA], Clst_0797 [lplA], Clst_0995 [lplA], Clst_2117 [lplA], Clst_2539 [lplA], Clst_0850 [lplA], Clst_0627 [lplA], Clst_2597 [lplA], Clst_2619 [lplA], Clst_0230 [lplA], Clst_0971 [lplA]) (relation type not given).
  Oligopeptide is linked to the complex of Clst_0054 [oppF]/Clst_2410 [oppF] + Clst_0053 [oppD]/Clst_2411 [oppD] + Clst_0052 [oppC]/Clst_2412 [oppC] + Clst_0051 [oppB]/Clst_2413 [oppB] + Clst_0050 [oppA]/Clst_2409 [oppA] (relation type not given).
  Cellobiose is linked to Clst_2579 [msmX] (relation type not given).
  alpha-1,5-L-Arabinobiose/alpha-1,5-L-Arabinotriose/alpha-1,5-L-Arabinotetraose is linked to Clst_2579 [msmX] (relation type not given).
  Chitobiose is linked to Clst_2579 [msmX] (relation type not given).
  D-Glucose/D-Mannose is linked to Clst_2579 [msmX] (relation type not given).
  Adenosine/Inosine/Uridine is linked to the complex of Clst_1536 [bmpA] + Clst_1539 [nupC] + Clst_1537 [nupA] + Clst_1538 [nupB] (relation type not given).
  Zinc cation is linked to the complex of Clst_2493 [znuC] + Clst_2492 [znuB] + Clst_2494 [znuA] (relation type not given).
  AI-2/D-Ribose/D-Xylose is linked to Clst_2456 [rbsA]/Clst_0456 [rbsA] (relation type not given).
  Biotin is linked to Clst_0347 [bioY] (relation type not given).
  D-Rhamnose is linked to the complex of Clst_0457 [rhaT] + Clst_0459 [rhaQ] + Clst_0458 [rhaP] + Clst_0460 [rhaS] (relation type not given).
  Biotin is linked to the complex of Clst_2195 [ecfT]/Clst_2500 [ecfT] + Clst_0347 [bioY] (relation type not given).

Genes:
  Clst_1900: ABC transporter periplasmic subunit [K15553]
  Clst_1901: ABC transporter permease subunit [K15554]
  Clst_1902: ABC transporter ATPase subunit [K15555; EC 7.6.2.14]
  Clst_2638: ABC transporter periplasmic subunit [K02012]
  Clst_2636: ABC transporter permease subunit [K02011]
  Clst_2637: ABC transporter ATPase subunit [K02010; EC 7.2.2.7]
  Clst_1188: ABC transporter periplasmic subunit [K11069]
  Clst_1187: ABC transporter permease subunit-2 [K11070]
  Clst_1186: ABC transporter permease subunit-1 [K11071]
  Clst_1185: ABC transporter ATPase subunit [K11072; EC 7.6.2.11]
  Clst_2579: ABC transporter ATPase subunit [K10112; EC 7.5.2.-]
  Clst_0934: ABC transporter permease subunit [K15770]
  Clst_0935: ABC transporter periplasmic subunit-1 [K15771]
  Clst_0936: ABC transporter periplasmic subunit-2 [K15772]
  Clst_1635: ABC transporter periplasmic subunit [K10117]
  Clst_2247: ABC transporter periplasmic subunit [K10117]
  Clst_2544: ABC transporter permease subunit [K10117]
  Clst_0446: ABC transporter periplasmic subunit [K10117]
  Clst_1636: ABC transporter permease subunit [K10118]
  Clst_2246: ABC transporter permease subunit [K10118]
  Clst_1637: ABC transporter periplasmic subunit-2 [K10119]
  Clst_2245: ABC transporter permease subunit [K10119]
  Clst_0444: ABC transporter periplasmic subunit-2 [K10119]
  Clst_0061: ABC transporter permease subunit [K17318]
  Clst_0112: ABC transporter periplasmic subunit [K17318]
  Clst_0434: ABC transporter periplasmic subunit [K17318]
  Clst_0805: ABC transporter periplasmic subunit [K17318]
  Clst_0582: ABC transporter periplasmic subunit [K17318]
  Clst_1565: hypothetical protein [K17318]
  Clst_0194: ABC transporter periplasmic subunit [K17318]
  Clst_0202: ABC transporter permease subunit [K17318]
  Clst_0217: ABC transporter permease subunit [K17318]
  Clst_0218: ABC transporter periplasmic subunit [K17318]
  Clst_0476: ABC transporter periplasmic subunit [K17318]
  Clst_0797: ABC transporter periplasmic subunit [K17318]
  Clst_0995: ABC transporter periplasmic subunit [K17318]
  Clst_2117: ABC transporter periplasmic subunit [K17318]
  Clst_2539: ABC transporter periplasmic subunit [K17318]
  Clst_0850: ABC transporter periplasmic subunit [K17318]
  Clst_0627: ABC transporter periplasmic subunit [K17318]
  Clst_2597: ABC transporter periplasmic subunit [K17318]
  Clst_2619: ABC transporter periplasmic subunit [K17318]
  Clst_0230: ABC transporter periplasmic subunit [K17318]
  Clst_0971: ABC transporter permease subunit [K17318]
  Clst_0228: ABC transporter permease subunit [K17319]
  Clst_0059: ABC transporter periplasmic subunit-1 [K17319]
  Clst_0109: ABC transporter permease subunit [K17319]
  Clst_0200: ABC transporter periplasmic subunit-1 [K17319]
  Clst_0432: ABC transporter permease subunit [K17319]
  Clst_0807: ABC transporter permease subunit [K17319]
  Clst_1567: ABC transporter permease subunit [K17319]
  Clst_0195: ABC transporter periplasmic subunit-1 [K17319]
  Clst_0215: ABC transporter periplasmic subunit-1 [K17319]
  Clst_0472: ABC transporter permease subunit [K17319]
  Clst_0799: ABC transporter permease subunit [K17319]
  Clst_0969: ABC transporter periplasmic subunit-1 [K17319]
  Clst_0993: ABC transporter periplasmic subunit-1 [K17319]
  Clst_1007: ABC transporter permease subunit [K17319]
  Clst_2119: ABC transporter permease subunit [K17319]
  Clst_2541: ABC transporter periplasmic subunit-1 [K17319]
  Clst_2596: ABC transporter periplasmic subunit-1 [K17319]
  Clst_0849: ABC transporter permease subunit [K17319]
  Clst_0628: ABC transporter permease subunit [K17319]
  Clst_2621: ABC transporter periplasmic subunit-1 [K17319]
  Clst_0229: ABC transporter permease subunit [K17320]
  Clst_0060: ABC transporter periplasmic subunit-2 [K17320]
  Clst_0110: ABC transporter permease subunit [K17320]
  Clst_0806: ABC transporter permease subunit [K17320]
  Clst_1566: ABC transporter periplasmic subunit-2 [K17320]
  Clst_0970: ABC transporter periplasmic subunit-2 [K17320]
  Clst_0848: ABC transporter permease subunit [K17320]
  Clst_0196: ABC transporter permease subunit [K17320]
  Clst_0201: ABC transporter periplasmic subunit-2 [K17320]
  Clst_0216: ABC transporter periplasmic subunit-2 [K17320]
  Clst_0433: ABC transporter permease subunit [K17320]
  Clst_0473: ABC transporter permease subunit [K17320]
  Clst_0798: ABC transporter permease subunit [K17320]
  Clst_0994: ABC transporter periplasmic subunit-2 [K17320]
  Clst_2540: ABC transporter periplasmic subunit-2 [K17320]
  Clst_2595: ABC transporter permease subunit [K17320]
  Clst_2620: ABC transporter permease subunit [K17320]
  Clst_0629: ABC transporter permease subunit [K17320]
  Clst_1008: ABC transporter periplasmic subunit-2 [K17320]
  Clst_2458: ABC transporter permease subunit [K10546]
  Clst_2460: ABC transporter periplasmic subunit [K10547]
  Clst_2459: ABC transporter ATPase subunit [K10548; EC 7.5.2.-]
  Clst_1536: nucleoside-binding protein [K07335]
  Clst_1538: ABC transporter periplasmic subunit [K23535]
  Clst_1539: ABC transporter periplasmic subunit [K23536]
  Clst_1537: ABC transporter ATPase subunit [K23537]
  Clst_2456: ABC transporter ATPase subunit [K10441; EC 7.5.2.7]
  Clst_0456: ABC transporter ATPase subunit [K10441; EC 7.5.2.7]
  Clst_0460: ABC transporter permease subunit [K10559]
  Clst_0458: ABC transporter permease subunit [K10560]
  Clst_0459: ABC transporter periplasmic subunit [K10561]
  Clst_0457: ABC transporter ATPase subunit [K10562; EC 7.5.2.-]
  Clst_2121: ABC transporter permease subunit [K02040]
  Clst_2122: ABC transporter periplasmic subunit [K02037]
  Clst_2123: ABC transporter periplasmic subunit [K02038]
  Clst_2124: ABC transporter ATPase subunit [K02036; EC 7.3.2.1]
  Clst_1796: ABC transporter periplasmic subunit [K16958]
  Clst_1797: ABC transporter periplasmic subunit [K16959]
  Clst_1798: ABC transporter ATPase subunit [K16960; EC 7.4.2.1]
  Clst_1632: ABC transporter permease subunit [K23059]
  Clst_1631: ABC transporter periplasmic subunit [K17077]
  Clst_1630: ABC transporter ATPase subunit [K23060; EC 7.4.2.1]
  Clst_0962: ABC transporter periplasmic subunit [K01999]
  Clst_0961: ABC transporter periplasmic subunit [K01997]
  Clst_0960: ABC transporter periplasmic subunit [K01998]
  Clst_0959: ABC transporter ATPase subunit [K01995]
  Clst_0958: ABC transporter ATPase subunit [K01996]
  Clst_0044: ABC transporter periplasmic subunit [K02073]
  Clst_0043: ABC transporter permease subunit [K02072]
  Clst_0042: ABC transporter ATPase subunit [K02071]
  Clst_0050: ABC transporter periplasmic subunit [K15580]
  Clst_2409: ABC transporter periplasmic subunit [K15580]
  Clst_0051: ABC transporter permease subunit [K15581]
  Clst_2413: ABC transporter permease subunit [K15581]
  Clst_0052: ABC transporter permease subunit [K15582]
  Clst_2412: ABC transporter permease subunit [K15582]
  Clst_0053: ABC transporter ATPase subunit [K15583]
  Clst_2411: ABC transporter ATPase subunit [K15583]
  Clst_0054: ABC transporter ATPase subunit [K10823]
  Clst_2410: ABC transporter ATPase subunit [K10823]
  Clst_2494: ABC transporter periplasmic subunit [K09815]
  Clst_2492: ABC transporter permease subunit [K09816]
  Clst_2493: ABC transporter ATPase subunit [K09817; EC 7.2.2.20]
  Clst_0347: hypothetical protein [K03523]
  Clst_2195: ABC transporter permease subunit [K16785]
  Clst_2500: ABC transporter permease subunit [K16785]
  Clst_0874: ABC transporter [K19310]
  Clst_0873: ABC transporter ATPase subunit [K19309]
  Clst_1134: ABC transporter [K20460]
  Clst_1135: hypothetical protein [K20461]
  Clst_0087: ABC transporter permease subunit [K20491]
  Clst_0088: ABC transporter permease subunit [K20492]
  ftsX1 (Clst_0342): FtsX [K09811]
  ftsX2 (Clst_2221): FtsX [K09811]
  ftsE (Clst_0341): FtsE [K09812]
  Clst_2220: ATPase [K09812]
  Clst_2000: ABC transporter ATPase/permease subunit [K18889]
  Clst_0290: ABC transporter ATPase/permease subunit [K18889]
  Clst_1999: ABC transporter ATPase/permease subunit [K18890]
  Clst_0289: ABC transporter ATPase/permease subunit [K18890]
  Clst_0869: ABC transporter ATPase/permease subunit [K18887]
  Clst_1140: ABC transporter ATPase/permease subunit [K18887]
  Clst_1678: ABC transporter ATPase/permease subunit [K18887]
  Clst_0870: ABC transporter ATPase/permease subunit [K18888]
  Clst_1141: ABC transporter ATPase/permease subunit [K18888]
  Clst_1679: ABC transporter ATPase/permease subunit [K18888]

Compounds on the reference map, across all species:
Orthophosphate; L-Glutamate; D-Glucose; Heme; Manganese; Glycine; Zinc cation; L-Alanine; L-Lysine; L-Aspartate; Glutathione; Sulfate; L-Arginine; L-Glutamine; L-Serine; Copper; L-Ornithine; L-Phenylalanine; Urea; Nitrite; Sucrose; sn-Glycerol 3-phosphate; D-Fructose; Oligopeptide; Dipeptide; Choline; Glycerol; Biotin; D-Ribose; L-Leucine; Putrescine; L-Histidine; myo-Inositol; N-Acetyl-D-glucosamine; L-Proline; L-Amino acid; D-Mannose; Cobalt ion; D-Xylose; L-Valine; Cellobiose; L-Threonine; Maltose; Adenosine; Lactose; Nitrate; Taurine; Riboflavin; L-Arabinose; HCO3-; Nickel; Inosine; Uridine; Spermidine; Thiosulfate; Deoxyguanosine; D-Galacturonate; Lipopolysaccharide; Thiamine; Xylitol; Guanosine; Mannitol; L-Isoleucine; 5-Aminolevulinate; Pectate; Cytidine; Carnitine; L-Cystine; Raffinose; Erythritol; Deoxyuridine; Deoxyadenosine; Betaine; D-Sorbitol; D-Methionine; Phospholipid; Deoxycytidine; Choline sulfate; Cyclomaltodextrin; alpha,alpha-Trehalose; Orthophosphoric monoester; Hydroxyproline; Inositol 1-phosphate; 4-Trimethylammoniobutanoate; 4-Amino-5-hydroxymethyl-2-methylpyrimidine; Sodium cation; Cyanate; D-Allose; Phthalate; Xylobiose; Bacitracin; Chitobiose; Nopaline; D-Rhamnose; Xanthosine; Lipoprotein; Maltotriose; Maltodextrin; Oleandomycin; Isomaltotriose; Digalacturonate; 2-Aminoethylphosphonate; Galactose oligosaccharide; Methyl beta-D-galactoside; (E)-4-(Trimethylammonio)but-2-enoate; Octopine; Ciprofloxacin; Melibiose; Deoxyinosine; Vitamin B12; Fe(III)hydroxamate; Fe(III)dicitrate; Fe-enterobactin; Molybdate; Norfloxacin; Capsular polysaccharide; Lipo-oligosaccharide; Teichoic acid; Hemine; Sparfloxacin; Moxifloxacin; Polymyxin B; Colistin sulfate; Fe2+; Fe3+; Alkanesulfonate; Coelichelin; AI-2; Mannopine; Nickel(2+); N-Formyl-4-amino-5-aminomethyl-2-methylpyrimidine; alpha-1,5-L-Arabinobiose; alpha-1,5-L-Arabinotriose; alpha-1,5-L-Arabinotetraose; Aldotetraouronic acid; Tungstate; D-Galactofuranose; S-Methyl-L-cysteine; Maltotetraose

This pathway is ABC transporters - Thermoclostridium stercorarium subsp. stercorarium DSM 8532.
KEGG pathway csd02010
Class: Environmental Information Processing > Membrane transport

The ATP-binding cassette (ABC) transporters form one of the largest known protein families, and are widespread in bacteria, archaea, and eukaryotes. They couple ATP hydrolysis to active transport of a wide variety of substrates such as ions, sugars, lipids, sterols, peptides, proteins, and drugs. The structure of a prokaryotic ABC transporter usually consists of three components; typically two integral membrane proteins each having six transmembrane segments, two peripheral proteins that bind and hydrolyze ATP, and a periplasmic (or lipoprotein) substrate-binding protein. Many of the genes for the three components form operons as in fact observed in many bacterial and archaeal genomes. On the other hand, in a typical eukaryotic ABC transporter, the membrane spanning protein and the ATP-binding protein are fused, forming a multi-domain protein with the membrane-spanning domain (MSD) and the nucleotide-binding domain (NBD).
